Pathway: Quorum sensing - Paracoccus pantotrophus
KEGG pathway ppan02024
Organism: Paracoccus pantotrophus (Prokaryotes > Bacteria > Alphaproteobacteria > Paracoccus)
Projected from a reference pathway through KEGG orthologs, so not all of it need apply to this organism.
Class: Cellular Processes > Cellular community - prokaryotes

[Genes]
- ribA (ESD82_19310): GTP cyclohydrolase II [K01497; EC 3.5.4.25]
- ESD82_04780: 3-deoxy-7-phosphoheptulonate synthase class II [K01626; EC 2.5.1.54]
- ESD82_09540: 3-deoxy-7-phosphoheptulonate synthase [K01626; EC 2.5.1.54]
- ESD82_13430: anthranilate synthase component I [K01657; EC 4.1.3.27]
- ESD82_13410: aminodeoxychorismate/anthranilate synthase component II [K01658; EC 4.1.3.27]
- ESD82_21090: long-chain fatty acid--CoA ligase [K01897; EC 6.2.1.3]
- ESD82_04795: ABC transporter ATP-binding protein [K01995]
- ESD82_05095: ABC transporter ATP-binding protein [K01995]
- ESD82_07085: ATP-binding cassette domain-containing protein [K01995]
- ESD82_07940: ABC transporter ATP-binding protein [K01995]
- ESD82_08055: ABC transporter ATP-binding protein [K01995]
- ESD82_09555: ABC transporter ATP-binding protein [K01995]
- ESD82_09840: ABC transporter ATP-binding protein [K01995]
- ESD82_10135: ABC transporter ATP-binding protein [K01995]
- ESD82_15515: ABC transporter ATP-binding protein [K01995]
- ESD82_17090: ABC transporter ATP-binding protein [K01995]
- ESD82_20370: ATP-binding cassette domain-containing protein [K01995]
- ESD82_21085: ABC transporter ATP-binding protein [K01995]
- ESD82_04800: ABC transporter ATP-binding protein [K01996]
- ESD82_05100: ABC transporter ATP-binding protein [K01996]
- ESD82_07945: ABC transporter ATP-binding protein [K01996]
- ESD82_08060: ABC transporter ATP-binding protein [K01996]
- ESD82_09550: ABC transporter ATP-binding protein [K01996]
- ESD82_09845: ABC transporter ATP-binding protein [K01996]
- ESD82_10130: ABC transporter ATP-binding protein [K01996]
- ESD82_15510: ABC transporter ATP-binding protein [K01996]
- ESD82_17085: ABC transporter ATP-binding protein [K01996]
- ESD82_21065: ABC transporter ATP-binding protein [K01996]
- ESD82_04805: branched-chain amino acid ABC transporter permease [K01997]
- ESD82_05085: branched-chain amino acid ABC transporter permease [K01997]
- ESD82_07090: branched-chain amino acid ABC transporter permease [K01997]
- ESD82_07095: branched-chain amino acid ABC transporter permease [K01997]
- ESD82_07930: branched-chain amino acid ABC transporter permease [K01997]
- ESD82_08045: branched-chain amino acid ABC transporter permease [K01997]
- ESD82_09565: branched-chain amino acid ABC transporter permease [K01997]
- ESD82_09850: branched-chain amino acid ABC transporter permease [K01997]
- ESD82_10145: branched-chain amino acid ABC transporter permease [K01997]
- ESD82_15505: branched-chain amino acid ABC transporter permease [K01997]
- ESD82_17100: branched-chain amino acid ABC transporter permease [K01997]
- ESD82_20375: branched-chain amino acid ABC transporter permease [K01997]
- ESD82_21080: branched-chain amino acid ABC transporter permease [K01997]
- ESD82_04810: branched-chain amino acid ABC transporter permease [K01998]
- ESD82_05090: branched-chain amino acid ABC transporter permease [K01998]
- ESD82_07935: branched-chain amino acid ABC transporter permease [K01998]
- ESD82_08050: branched-chain amino acid ABC transporter permease [K01998]
- ESD82_09560: branched-chain amino acid ABC transporter permease [K01998]
- ESD82_09855: branched-chain amino acid ABC transporter permease [K01998]
- ESD82_10140: branched-chain amino acid ABC transporter permease [K01998]
- ESD82_15500: branched-chain amino acid ABC transporter permease [K01998]
- ESD82_17095: branched-chain amino acid ABC transporter permease [K01998]
- ESD82_21075: branched-chain amino acid ABC transporter permease [K01998]
- ESD82_04790: ABC transporter substrate-binding protein [K01999]
- ESD82_05080: amino acid ABC transporter substrate-binding protein [K01999]
- ESD82_07100: ABC transporter substrate-binding protein [K01999]
- ESD82_07925: ABC transporter substrate-binding protein [K01999]
- ESD82_08040: ABC transporter substrate-binding protein [K01999]
- ESD82_08070: ABC transporter substrate-binding protein [K01999]
- ESD82_08145: ABC transporter substrate-binding protein [K01999]
- ESD82_09570: ABC transporter substrate-binding protein [K01999]
- ESD82_09835: ABC transporter substrate-binding protein [K01999]
- ESD82_10150: ABC transporter substrate-binding protein [K01999]
- ESD82_15520: ABC transporter substrate-binding protein [K01999]
- ESD82_17105: ABC transporter substrate-binding protein [K01999]
- ESD82_20380: ABC transporter substrate-binding protein [K01999]
- ESD82_21070: ABC transporter substrate-binding protein [K01999]
- ESD82_01170: ABC transporter ATP-binding protein [K02031]
- ESD82_04340: ABC transporter ATP-binding protein [K02031]
- ESD82_08440: ABC transporter ATP-binding protein [K02031]
- ESD82_10245: ABC transporter ATP-binding protein [K02031]
- ESD82_12575: ABC transporter ATP-binding protein [K02031]
- ESD82_15745: ABC transporter ATP-binding protein [K02031]
- ESD82_17875: ABC transporter ATP-binding protein [K02031]
- ESD82_04345: ABC transporter ATP-binding protein [K02032]
- ESD82_01160: ABC transporter permease [K02033]
- ESD82_04330: ABC transporter permease [K02033]
- ESD82_08430: ABC transporter permease [K02033]
- ESD82_10255: ABC transporter permease [K02033]
- ESD82_12585: ABC transporter permease [K02033]
- ESD82_15755: ABC transporter permease [K02033]
- ESD82_17865: ABC transporter permease [K02033]
- ESD82_01165: ABC transporter permease [K02034]
- ESD82_04335: ABC transporter permease [K02034]
- ESD82_08435: ABC transporter permease [K02034]
- ESD82_10250: ABC transporter permease [K02034]
- ESD82_12590: ABC transporter permease [K02034]
- ESD82_15750: ABC transporter permease [K02034]
- ESD82_17870: ABC transporter permease [K02034]
- ESD82_01155: ABC transporter substrate-binding protein [K02035]
- ESD82_04325: ABC transporter substrate-binding protein [K02035]
- ESD82_08425: ABC transporter substrate-binding protein [K02035]
- ESD82_10265: ABC transporter substrate-binding protein [K02035]
- ESD82_12580: peptide ABC transporter substrate-binding protein [K02035]
- ESD82_15760: peptide ABC transporter substrate-binding protein [K02035]
- ESD82_17830: ABC transporter substrate-binding protein [K02035]
- ESD82_06560: ABC transporter ATP-binding protein [K02052]
- ESD82_13325: ABC transporter ATP-binding protein [K02052]
- ESD82_15860: ABC transporter ATP-binding protein [K02052]
- ESD82_17750: ATP-binding cassette domain-containing protein [K02052]
- ESD82_06565: ABC transporter permease subunit [K02053]
- ESD82_13345: ABC transporter permease [K02053]
- ESD82_15850: ABC transporter permease [K02053]
- ESD82_17755: ABC transporter permease [K02053]
- ESD82_13340: ABC transporter permease [K02054]
- ESD82_15855: ABC transporter permease [K02054]
- ESD82_17760: ABC transporter permease subunit [K02054]
- ESD82_06555: ABC transporter substrate-binding protein [K02055]
- ESD82_13330: ABC transporter substrate-binding protein [K02055]
- ESD82_13335: ABC transporter substrate-binding protein [K02055]
- ESD82_15865: extracellular solute-binding protein [K02055]
- ESD82_17765: ABC transporter substrate-binding protein [K02055]
- secA (ESD82_11180): preprotein translocase subunit SecA [K03070; EC 7.4.2.8]
- secB (ESD82_21565): preprotein translocase subunit SecB [K03071]
- secE (ESD82_18155): preprotein translocase subunit SecE [K03073]
- secG (ESD82_02095): preprotein translocase subunit SecG [K03075]
- secY (ESD82_17970): preprotein translocase subunit SecY [K03076]
- ESD82_06400: signal recognition particle protein [K03106; EC 3.6.5.4]
- ftsY (ESD82_05895): fused signal recognition particle receptor [K03110]
- yajC (ESD82_15035): preprotein translocase subunit YajC [K03210]
- yidC (ESD82_13700): YidC/Oxa1 family membrane protein insertase [K03217]
- hfq (ESD82_03540): host factor-I protein [K03666]
- trbL (ESD82_16300): type IV secretion system protein TrbL [K07344]
- ESD82_02235: histidine kinase [K07645; EC 2.7.13.3]
- ribD (ESD82_15125): bifunctional diaminohydroxyphosphoribosylaminopyrimidine deaminase/5-amino-6-(5-phosphoribosylamino)uracil reductase RibD [K11752; EC 3.5.4.26, 1.1.1.193]
- trbJ (ESD82_16290): type IV secretion system protein TrbJ [K20266]
- trbB (ESD82_16270): P-type conjugative transfer ATPase TrbB [K20527; EC 7.4.2.8]
- ESD82_16285: conjugal transfer protein TrbE [K20530; EC 7.4.2.8]
- trbG (ESD82_16310): type IV secretion system protein TrbG [K20532]
